AGORA2 Clostridium lavalense NLAE zl G277: Pyrimidine synthesis
Organism: Clostridium lavalense NLAE zl G277
23 reactions and 23 genes.

1. Carbamoyl-Phosphate Synthase (Glutamine-Hydrolysing), EC 6.3.5.5
   2 ATP + L-glutamine + H2O + Bicarbonate => 2 ADP + Carbamoyl phosphate + L-glutamate + 2 H+ + phosphate  (cytosol)
   Genes: (BMY83_RS25660 or BMY83_RS23795) and BMY83_RS23800
   Rhea 18636; KEGG R00575; MetaNetX MNXR96485

2. aspartate carbamoyltransferase, EC 2.1.3.2
   L-aspartate + Carbamoyl phosphate => N-Carbamoyl-L-aspartate + H+ + phosphate  (cytosol)
   Genes: BMY83_RS01000 or BMY83_RS00995
   Rhea 20016; KEGG R01397; MetaNetX MNXR96080

3. Dihydroorotase, EC 3.5.2.3
   (S)-dihydroorotate + H2O <=> N-Carbamoyl-L-aspartate + H+  (cytosol)
   Genes: BMY83_RS26715 or BMY83_RS25175 or BMY83_RS21890
   Rhea 24299; KEGG R01993; MetaNetX MNXR97428

4. CTP Synthase (Glutamine), EC 6.3.4.2
   ATP + L-glutamine + H2O + UTP => ADP + CTP + L-glutamate + 2 H+ + phosphate  (cytosol)
   Genes: BMY83_RS21565
   Rhea 26429; KEGG R00573; MetaNetX MNXR96945

5. dihydoorotic acid dehydrogenase (quinone8), EC 1.3.5.2
   (S)-dihydroorotate + Ubiquinone-8 => Orotate + Ubiquinol-8  (cytosol)
   Genes: (BMY83_RS15390 or BMY83_RS16660) and BMY83_RS15395
   MetaNetX MNXR68704

6. Orotidine-5-phosphate pyrophosphate phosphoribosyltransferase, EC 2.4.2.10
   Orotate + 5-Phospho-alpha-D-ribose 1-diphosphate => Orotidine 5-phosphate + Diphosphate  (cytosol)
   Genes: BMY83_RS15385
   MetaNetX MNXR69599

7. Orotidine-5-Phosphate Decarboxylase, EC 4.1.1.23
   H+ + Orotidine 5-phosphate => CO2 + UMP  (cytosol)
   Genes: BMY83_RS15400
   Rhea 11599; KEGG R00965; MetaNetX MNXR102190

8. dihydroorotic acid (menaquinone-8), EC 1.3.5.2
   (S)-dihydroorotate + Menaquinone 8 => Menaquinol 8 + Orotate  (cytosol)
   Genes: BMY83_RS15395 and (BMY83_RS16660 or BMY83_RS15390)
   MetaNetX MNXR26702

9. Uridine Kinase (ATP:Uridine), EC 2.7.1.213, 2.7.1.48
   ATP + Uridine => ADP + H+ + UMP  (cytosol)
   Genes: BMY83_RS12195 or (BMY83_RS00050 or BMY83_RS25475)
   KEGG R00964; MetaNetX MNXR105162

10. cytidine kinase (dCTP:Cytidine), EC 2.7.1.48
   Cytidine + dCTP => CMP + dCDP + H+  (cytosol)
   Genes: BMY83_RS12195
   MetaNetX MNXR73903

11. cytidine kinase (dUTP:Cytidine), EC 2.7.1.48
   Cytidine + dUTP => CMP + dUDP + H+  (cytosol)
   Genes: BMY83_RS12195
   MetaNetX MNXR73904

12. cytidine kinase (dATP:Cytidine), EC 2.7.1.48
   Cytidine + dATP => CMP + dADP + H+  (cytosol)
   Genes: BMY83_RS12195
   MetaNetX MNXR59265

13. cytidine kinase (dGTP:Cytidine), EC 2.7.1.48
   Cytidine + dGTP => CMP + dGDP + H+  (cytosol)
   Genes: BMY83_RS12195
   MetaNetX MNXR73843

14. cytidine kinase (dTTP:Cytidine), EC 2.7.1.48
   Cytidine + dTTP => CMP + dTDP + H+  (cytosol)
   Genes: BMY83_RS12195
   MetaNetX MNXR73844

15. uridine kinase (GTP:Uridine), EC 2.7.1.48
   GTP + Uridine => GDP + H+ + UMP  (cytosol)
   Genes: BMY83_RS12195 or (BMY83_RS25475 or BMY83_RS00050)
   KEGG R00968; MetaNetX MNXR105163

16. uridine kinase (ITP:Uridine), EC 2.7.1.48
   ITP(3-) + Uridine => H+ + IDP(3-) + UMP  (cytosol)
   Genes: BMY83_RS12195 or (BMY83_RS00050 or BMY83_RS25475)
   KEGG R00970; MetaNetX MNXR105164

17. uridine kinase (UTP:Uridine), EC 2.7.1.48
   Uridine + UTP => H+ + UDP + UMP  (cytosol)
   Genes: BMY83_RS12195
   MetaNetX MNXR73712

18. uridine kinase (dCTP:Uridine), EC 2.7.1.48
   dCTP + Uridine => dCDP + H+ + UMP  (cytosol)
   Genes: BMY83_RS12195
   MetaNetX MNXR73895

19. uridine kinase (dUTP:Uridine), EC 2.7.1.48
   dUTP + Uridine => dUDP + H+ + UMP  (cytosol)
   Genes: BMY83_RS12195
   MetaNetX MNXR73896

20. uridine kinase (dATP:Uridine), EC 2.7.1.48
   dATP + Uridine => dADP + H+ + UMP  (cytosol)
   Genes: BMY83_RS12195
   MetaNetX MNXR59266

21. uridine kinase (dGTP:Uridine), EC 2.7.1.48
   dGTP + Uridine => dGDP + H+ + UMP  (cytosol)
   Genes: BMY83_RS12195
   MetaNetX MNXR73814

22. uridine kinase (dTTP:Uridine), EC 2.7.1.48
   dTTP + Uridine => dTDP + H+ + UMP  (cytosol)
   Genes: BMY83_RS12195
   MetaNetX MNXR73845

23. yUMP synthetase, EC 4.2.1.70
   alpha-D-Ribose 5-phosphate + uracil <=> H2O + Pseudouridine 5-phosphate  (cytosol)
   Genes: (BMY83_RS28555 and (BMY83_RS16960 or BMY83_RS10525)) or (unknown gene and BMY83_RS02690 and unknown genes and (BMY83_RS04985 or BMY83_RS01725) and unknown gene)
   MetaNetX MNXR70083

Genes: BMY83_RS01000, BMY83_RS00995, BMY83_RS25660, BMY83_RS23795, BMY83_RS23800, BMY83_RS21565, BMY83_RS15390, BMY83_RS16660, BMY83_RS15395, BMY83_RS26715, BMY83_RS25175, BMY83_RS21890, BMY83_RS15400, BMY83_RS15385, BMY83_RS12195, BMY83_RS00050, BMY83_RS25475, BMY83_RS28555, BMY83_RS16960, BMY83_RS10525, BMY83_RS02690, BMY83_RS04985, BMY83_RS01725